A KEGG organism pathway
Organism: Brucella vulpis (Prokaryotes > Bacteria > Alphaproteobacteria > Brucella)
Genes are placed on KEGG's reference pathway by orthology. The organism may not use every step.

Reaction sequence 1 (genes listed for only part of it)
Step 1: D-Galactose <=> alpha-D-Galactose (R10619, EC 5.1.3.3). Catalysed by aldose 1-epimerase: galM (BF3285c1_1641).
Step 2: alpha-D-Galactose => alpha-D-Galactose 1-phosphate. Reaction R01092. No gene is listed for this step.
Step 3: alpha-D-Galactose 1-phosphate + UDP-glucose <=> UDP-alpha-D-galactose + D-Glucose 1-phosphate. Reaction R00955. No gene is listed for this step.
Step 4: UDP-alpha-D-galactose <=> UDP-glucose. UDP-glucose <=> UDP-alpha-D-galactose (R00291, EC 5.1.3.2). Catalysed by UDP-glucose 4-epimerase: BF3285c1_1881.

Further reactions
* 2-Dehydro-3-deoxy-D-galactonate => 2-Dehydro-3-deoxy-6-phospho-D-galactonate. ATP + 2-Dehydro-3-deoxy-D-galactonate <=> ADP + 2-Dehydro-3-deoxy-6-phospho-D-galactonate (R03387, EC 2.7.1.58). Catalysed by 2-dehydro-3-deoxygalactonokinase: dgoK (BF3285c2_0469).
* 2-Dehydro-3-deoxy-6-phospho-D-galactonate => D-Glyceraldehyde 3-phosphate. 2-Dehydro-3-deoxy-6-phospho-D-galactonate <=> Pyruvate + D-Glyceraldehyde 3-phosphate (R01064, EC 4.1.2.21). Catalysed by 2-dehydro-3-deoxyphosphogalactonate aldolase: BF3285c2_0468.
* D-Galactose => D-Galactono-1,4-lactone. D-Galactose + NAD+ <=> D-Galactono-1,4-lactone + NADH + H+ (R01094, EC 1.1.1.48). Catalysed by D-galactose 1-dehydrogenase: BF3285c2_0471.
* D-Galactose => D-Galactono-1,4-lactone. D-Galactose + NADP+ <=> D-Galactono-1,4-lactone + NADPH + H+ (R01097, EC 1.1.1.48). Catalysed by D-galactose 1-dehydrogenase: BF3285c2_0471.
* alpha-D-Glucose <=> alpha-D-Glucose 6-phosphate. ATP + alpha-D-Glucose <=> ADP + alpha-D-Glucose 6-phosphate (R01786, EC 2.7.1.2). Catalysed by glucokinase: glk (BF3285c2_0583).
* D-Glucose 1-phosphate <=> UDP-glucose. UTP + D-Glucose 1-phosphate <=> Diphosphate + UDP-glucose (R00289, EC 2.7.7.9). Catalysed by UTP--glucose-1-phosphate uridylyltransferase: galU (BF3285c2_0725).
* D-Glucose 1-phosphate <=> alpha-D-Glucose 6-phosphate (R00959, EC 5.4.2.2). Catalysed by phosphoglucomutase: pgm (BF3285c1_0931).

This pathway is Galactose metabolism - Brucella vulpis.
KEGG pathway bvl00052
Class: Metabolism > Carbohydrate metabolism
